# Glycine, serine and threonine metabolism - Dendrobates tinctorius (dyeing poison frog)
KEGG pathway dtc00260
Organism: Dendrobates tinctorius (dyeing poison frog) (Eukaryotes > Animals > Amphibians > Anura)
The steps and any description are KEGG's general ones. This genome's genes are matched to them by orthology.
Class: Metabolism > Amino acid metabolism

[Serine biosynthesis, glycerate-3P => serine (module M00020, complete in this genome)]
(1) 3-Phospho-D-glycerate <=> 3-Phosphonooxypyruvate. 3-Phospho-D-glycerate + NAD+ <=> 3-Phosphonooxypyruvate + NADH + H+ (R01513, EC 1.1.1.95). Catalysed by D-3-phosphoglycerate dehydrogenase / 2-oxoglutarate reductase: PHGDH (141073144).
(2) 3-Phosphonooxypyruvate <=> O-Phospho-L-serine. O-Phospho-L-serine + 2-Oxoglutarate <=> 3-Phosphonooxypyruvate + L-Glutamate (R04173, EC 2.6.1.52). Catalysed by phosphoserine aminotransferase: PSAT1 (141048326).
(3) O-Phospho-L-serine => L-Serine. O-Phospho-L-serine + H2O <=> L-Serine + Orthophosphate (R00582, EC 3.1.3.3). Catalysed by phosphoserine phosphatase: PSPH (141069422).

[Betaine biosynthesis, choline => betaine (module M00555, complete in this genome)]
(1) Choline => Betaine aldehyde. Choline + Acceptor <=> Betaine aldehyde + Reduced acceptor (R01025, EC 1.1.99.1). Catalysed by choline dehydrogenase: CHDH (141088217).
(2) Betaine aldehyde => Betaine. Betaine aldehyde + NAD+ + H2O <=> Betaine + NADH + 2 H+ (R02565, EC 1.2.1.8). Catalysed by aldehyde dehydrogenase family 7 member A1: ALDH7A1 (141061621). Alternatively: Betaine aldehyde + NADP+ + H2O <=> Betaine + NADPH + 2 H+ (R02566, EC 1.2.1.8). Catalysed by aldehyde dehydrogenase family 7 member A1: ALDH7A1.

[Glycine cleavage system (module M00621, complete in this genome)]
(1) Glycine + Lipoylprotein <=> [Protein]-S8-aminomethyldihydrolipoyllysine + CO2 (R03425, EC 1.4.4.2). Catalysed by glycine cleavage system P protein (glycine dehydrogenase): GLDC (141086288).
(2) [Protein]-S8-aminomethyldihydrolipoyllysine + Tetrahydrofolate <=> Dihydrolipoylprotein + 5,10-Methylenetetrahydrofolate + Ammonia (R04125, EC 2.1.2.10). Catalysed by glycine cleavage system T protein (aminomethyltransferase): AMT (141069391).
(3) Dihydrolipoylprotein => Lipoylprotein. Dihydrolipoylprotein + NAD+ <=> Lipoylprotein + NADH + H+ (R03815, EC 1.8.1.4). Catalysed by dihydrolipoyl dehydrogenase: DLD (141087755).
(4) From the substrate of step 2: Glycine + Tetrahydrofolate => Ammonia + 5,10-Methylenetetrahydrofolate. Glycine + Tetrahydrofolate + NAD+ <=> 5,10-Methylenetetrahydrofolate + Ammonia + CO2 + NADH + H+ (R01221, EC 1.4.1.27). Catalysed by glycine cleavage system P protein (glycine dehydrogenase): GLDC; dihydrolipoyl dehydrogenase: DLD; glycine cleavage system T protein (aminomethyltransferase): AMT; glycine cleavage system H protein: GCSH (141096042).

[Betaine metabolism, animals, betaine => glycine (module M00974, complete in this genome)]
(1) Betaine => N,N-Dimethylglycine. Betaine + L-Homocysteine <=> N,N-Dimethylglycine + L-Methionine (R02821, EC 2.1.1.5). Catalysed by betaine-homocysteine S-methyltransferase: 141097140.
(2) N,N-Dimethylglycine => Sarcosine. N,N-Dimethylglycine + Tetrahydrofolate + Electron-transferring flavoprotein <=> Sarcosine + 5,10-Methylenetetrahydrofolate + Reduced electron-transferring flavoprotein (R01565, EC 1.5.8.4). Catalysed by dimethylglycine dehydrogenase: DMGDH (141097139).
(3) Sarcosine => Glycine. Sarcosine + Tetrahydrofolate + Electron-transferring flavoprotein <=> Glycine + 5,10-Methylenetetrahydrofolate + Reduced electron-transferring flavoprotein (R00611, EC 1.5.8.3). Catalysed by sarcosine dehydrogenase: SARDH (141046629).

[Cysteine biosynthesis, homocysteine + serine => cysteine (module M00338, complete in this genome)]
(1) L-Serine + L-Homocysteine => L-Cystathionine. L-Serine + L-Homocysteine <=> L-Cystathionine + H2O (R01290, EC 4.2.1.22). Catalysed by cystathionine beta-synthase: CBS (141077929).
(2) L-Cystathionine <=> L-Cysteine. L-Cystathionine + H2O <=> L-Cysteine + Ammonia + 2-Oxobutanoate (R01001, EC 4.4.1.1). Catalysed by cystathionine gamma-lyase: CTH (141048781).

[Creatine pathway (module M00047, complete in this genome)]
(1) L-Arginine => Guanidinoacetate. L-Arginine + Glycine <=> L-Ornithine + Guanidinoacetate (R00565, EC 2.1.4.1). Catalysed by glycine amidinotransferase: GATM (141084088).
(2) Guanidinoacetate => Creatine. S-Adenosyl-L-methionine + Guanidinoacetate <=> S-Adenosyl-L-homocysteine + Creatine (R01883, EC 2.1.1.2). Catalysed by guanidinoacetate N-methyltransferase: GAMT (141050555).
(3) Creatine => Phosphocreatine. ATP + Creatine <=> ADP + Phosphocreatine (R01881, EC 2.7.3.2). Catalysed by creatine kinase: CKMT1A (141084128), CKB (141085003); creatine kinase M-type: CKM (141073802).
(4) Phosphocreatine => Creatinine. Phosphocreatine <=> Creatinine + Orthophosphate (R07420). Non-enzymatic.

[Betaine degradation, bacteria, betaine => pyruvate (module M00975, partly present)]
(1) Betaine => N,N-Dimethylglycine. Reaction R13016. No gene is listed for this step.
(2) N,N-Dimethylglycine => Sarcosine. Reaction R01565 (DMGDH), as in step 2 of module M00974.
(3) Sarcosine => Glycine. Sarcosine + H2O + Oxygen <=> Glycine + Formaldehyde + Hydrogen peroxide (R00610, EC 1.5.3.1). Catalysed by sarcosine oxidase / L-pipecolate oxidase: PIPOX (141080343).
(4) Glycine <=> L-Serine. 5,10-Methylenetetrahydrofolate + Glycine + H2O <=> Tetrahydrofolate + L-Serine (R00945, EC 2.1.2.1). Catalysed by glycine hydroxymethyltransferase: SHMT1 (141069134), SHMT2 (141091319).
(5) L-Serine => Pyruvate. L-Serine <=> Pyruvate + Ammonia (R00220, EC 4.3.1.17, 4.3.1.19). Catalysed by threonine dehydratase: 141088724; L-serine/L-threonine ammonia-lyase: SDS (141096148), SDSL (141096149).

[Further reactions]
* L-Threonine <=> Glycine. L-Threonine <=> Glycine + Acetaldehyde (R00751, EC 4.1.2.48). Catalysed by threonine aldolase: 141072607.
* Glycine => Glyoxylate. Glycine + H2O + Oxygen <=> Glyoxylate + Ammonia + Hydrogen peroxide (R00366, EC 1.4.3.3). Catalysed by D-amino-acid oxidase: DAO (141096158).
* Glycine <=> L-2-Amino-3-oxobutanoic acid. Acetyl-CoA + Glycine <=> CoA + L-2-Amino-3-oxobutanoic acid (R00371, EC 2.3.1.29). Catalysed by glycine C-acetyltransferase: GCAT (141052298).
* Aminoacetone => Methylglyoxal. Aminoacetone + H2O + Oxygen <=> Methylglyoxal + Ammonia + Hydrogen peroxide (R02529, EC 1.4.3.21, 1.4.3.4). Catalysed by monoamine oxidase: 141080663; primary-amine oxidase: AOC3 (141075529), 141075531.
* Glycine <=> Glyoxylate. Glycine + 2-Oxoglutarate <=> Glyoxylate + L-Glutamate (R00372, EC 2.6.1.44). Catalysed by alanine-glyoxylate transaminase / (R)-3-amino-2-methylpropionate-pyruvate transaminase: AGXT2 (141048397); alanine-glyoxylate transaminase / serine-glyoxylate transaminase / serine-pyruvate transaminase: AGXT (141095287).
* Glycine => 5-Aminolevulinate. Succinyl-CoA + Glycine <=> 5-Aminolevulinate + CoA + CO2 (R00830, EC 2.3.1.37). Catalysed by 5-aminolevulinate synthase: ALAS1 (141077485), 141101665.
* Glycine <=> L-Allothreonine. L-Allothreonine <=> Glycine + Acetaldehyde (R06171, EC 4.1.2.48). Catalysed by threonine aldolase: 141072607.
* L-Threonine => 2-Oxobutanoate. L-Threonine <=> 2-Oxobutanoate + Ammonia (R00996, EC 4.3.1.19). Catalysed by threonine dehydratase: 141088724; L-serine/L-threonine ammonia-lyase: SDS, SDSL.
* L-Threonine => L-2-Amino-3-oxobutanoic acid. L-Threonine + NAD+ <=> L-2-Amino-3-oxobutanoic acid + NADH + H+ (R01465, EC 1.1.1.103). Catalysed by threonine 3-dehydrogenase: 141098518.
* L-Serine <=> Hydroxypyruvate. L-Serine + Pyruvate <=> Hydroxypyruvate + L-Alanine (R00585, EC 2.6.1.51). Catalysed by alanine-glyoxylate transaminase / serine-glyoxylate transaminase / serine-pyruvate transaminase: AGXT.
* L-Serine <=> Glycine. L-Serine + Glyoxylate <=> Hydroxypyruvate + Glycine (R00588, EC 2.6.1.45). Catalysed by alanine-glyoxylate transaminase / serine-glyoxylate transaminase / serine-pyruvate transaminase: AGXT.
* L-Serine <=> D-Serine (R00589, EC 5.1.1.18). Catalysed by serine racemase: SRR (141080464).
* L-Serine => L-Cysteine. L-Serine + Hydrogen sulfide <=> L-Cysteine + H2O (R00891, EC 4.2.1.22). Catalysed by cystathionine beta-synthase: CBS.
* D-Glycerate => 2-Phospho-D-glycerate. D-Glycerate + ATP <=> 2-Phospho-D-glycerate + ADP (R08572, EC 2.7.1.165). Catalysed by glycerate 2-kinase: GLYCTK (141077477).
* 2-Phospho-D-glycerate <=> 3-Phospho-D-glycerate (R01518, EC 5.4.2.11). Catalysed by 2,3-bisphosphoglycerate-dependent phosphoglycerate mutase: PGAM1 (141056167), PGAM2 (141100294); bisphosphoglycerate/phosphoglycerate mutase: BPGM (141083479).

[Modules complete in this genome]
* Serine biosynthesis, glycerate-3P => serine (M00020)
* Cysteine biosynthesis, homocysteine + serine => cysteine (M00338)
* Creatine pathway (M00047)
* Betaine biosynthesis, choline => betaine (M00555)
* Glycine cleavage system (M00621)
* Betaine metabolism, animals, betaine => glycine (M00974)
